AGORA2 Aeromonas veronii TH0426: genome-scale metabolic model of Aeromonas veronii TH0426 (version 2.01)
AGORA2 reconstructs the metabolism of human-associated microbes: drafts from KBase/ModelSEED refined with the DEMETER pipeline (Heinken et al. 2023, PMID 36658342).

The model has 1477 reactions, 1262 metabolites and 727 genes. Metabolites by compartment: cytosol 1006, extracellular space 128, periplasm 128.

Subsystems (reactions, genes):
- Transport, periplasmatic: 276, 0
- Glycerophospholipid metabolism: 182, 27
- Exchange/demand reaction: 136, 107
- Fatty acid synthesis: 110, 21
- Nucleotide interconversion: 67, 48
- Cell wall biosynthesis: 41, 19
- Valine, leucine, and isoleucine metabolism: 38, 31
- Glycolysis/gluconeogenesis: 33, 35
- Lipopolysaccharide biosynthesis: 30, 17
- Methionine and cysteine metabolism: 23, 18
- Pyrimidine synthesis: 23, 20
- Ubiquinone and other terpenoid-quinone biosynthesis: 22, 15
- Folate metabolism: 22, 19
- Citric acid cycle: 21, 22
- Reactions with no subsystem: 21, 12
- Arginine and proline metabolism: 20, 17
- Pyruvate metabolism: 19, 31
- Peptide metabolism: 18, 7
- Glycine, serine, alanine, and threonine metabolism: 18, 25
- NAD metabolism: 17, 17
- Pentose phosphate pathway: 16, 14
- Starch and sucrose metabolism: 15, 9
- Histidine metabolism: 15, 15
- Terpenoid backbone biosynthesis: 15, 9
- Vitamin B6 metabolism: 13, 10
- Purine synthesis: 13, 13
- Phenylalanine metabolism: 13, 16
- Purine catabolism: 12, 19
- Vitamin B12 metabolism: 12, 6
- Alanine and aspartate metabolism: 12, 13
- Pyrimidine catabolism: 12, 12
- Aminosugar metabolism: 11, 13
- CoA synthesis: 11, 9
- Vitamin B2 metabolism: 11, 16
- Tryptophan metabolism: 10, 10
- Propanoate metabolism: 9, 18
- Glutamate metabolism: 9, 11
- Butanoate metabolism: 8, 8
- Glutathione metabolism: 8, 13
- Fatty acid oxidation: 8, 8
- Thiamine metabolism: 8, 7
- Heme synthesis: 8, 9
- Lysine metabolism: 7, 6
- Fructose and mannose metabolism: 6, 7
- Glyoxylate and dicarboxylate metabolism: 5, 8
- Urea cycle: 5, 6
- Biotin metabolism: 5, 7
- Galactose metabolism: 5, 7
- Sulfur metabolism: 5, 7
- Unassigned: 5, 3
- Tyrosine metabolism: 4, 5
- Beta-alanine metabolism: 4, 5
- Nucleotide salvage pathway: 4, 4
- Cholesterol metabolism: 4, 3
- Plant polysaccharide degradation: 3, 1
- Inositol phosphate metabolism: 3, 1
- ROS detoxification: 3, 8
- Nucleotide sugar metabolism: 2, 2
- tRNA Charging: 2, 2
- Tetrahydrobiopterin metabolism: 2, 3
- Drug metabolism: 2, 0
- Nitrogen metabolism: 2, 1
- Others: 2, 2
- Carbon fixation pathways in prokaryotes: 1, 5
- Aminobenzoate degradation: 1, 2
- Pentose and glucuronate interconversions: 1, 1
- Phosphonate and phosphinate metabolism: 1, 1
- Miscellaneous: 1, 2
- Biosynthesis of siderophore group nonribosomal peptides: 1, 2
- Benzoate degradation: 1, 2
- Aminophosphonate metabolism: 1, 1
- Oxidative phosphorylation: 1, 2
- Lipoate metabolism: 1, 2
- Selenoamino acid metabolism: 1, 1